LPS core biosynthesis in Flavobacterium segetis

Class: Bacterial outer membrane biogenesis. Proteins placed by automatic annotation (unreviewed entries).

Member: lipid IVA 3-deoxy-D-manno-octulosonic acid transferase (EC 2.4.99.12). Genes: SAMN05444396_104326 (A0A1M5H2D7)
  lipid IVA (E. coli) + CMP-3-deoxy-beta-D-manno-octulosonate = alpha-Kdo-(2->6)-lipid IVA (E. coli) + CMP + H(+) [RHEA:28066]
